A KEGG organism pathway
Organism: Spathaspora passalidarum (Eukaryotes > Fungi > Ascomycetes > Pichiomycetes)
Derived from the reference map by orthology, which does not show that the pathway is active here.

## Genes
* UBI4 (SPAPADRAFT_51800): polyubiquitin [K08770]
* SPAPADRAFT_62600: hypothetical protein [K02927]
* SPAPADRAFT_51740: hypothetical protein [K03178; EC 6.2.1.45]
* SPAPADRAFT_59120: hypothetical protein [K10684; EC 6.2.1.45]
* SPAPADRAFT_142051: hypothetical protein [K10685; EC 6.2.1.45]
* SPAPADRAFT_52389: hypothetical protein [K10686; EC 6.2.1.64]
* SPAPADRAFT_68767: ubiquitin-conjugating enzyme E2 2 [K10573; EC 2.3.2.23]
* SPAPADRAFT_147735: hypothetical protein [K06689; EC 2.3.2.23]
* SPAPADRAFT_59152: hypothetical protein [K04555; EC 2.3.2.23]
* SPAPADRAFT_58026: hypothetical protein [K10576; EC 2.3.2.23]
* SPAPADRAFT_59269: hypothetical protein [K10577]
* SPAPADRAFT_62296: ubiquitin-conjugating enzyme E2 6 [K04554; EC 2.3.2.23]
* SPAPADRAFT_63387: hypothetical protein [K04649; EC 2.3.2.23]
* SPAPADRAFT_61798: hypothetical protein [K10579; EC 2.3.2.34]
* SPAPADRAFT_61066: ubiquitin-conjugating enzyme E2 13 [K10580; EC 2.3.2.23]
* SPAPADRAFT_63572: hypothetical protein [K02207; EC 2.3.2.23]
* SPAPADRAFT_60051: hypothetical protein [K10688; EC 2.3.2.23, 2.3.2.25]
* SPAPADRAFT_155857: hypothetical protein [K10589; EC 2.3.2.26]
* SPAPADRAFT_149502: hypothetical protein [K10590; EC 2.3.2.26]
* SPAPADRAFT_150310: hypothetical protein [K10591; EC 2.3.2.26]
* SPAPADRAFT_137140: E3 ubiquitin protein ligase TOM1 [K10592; EC 2.3.2.26]
* SPAPADRAFT_51435: hypothetical protein [K10597; EC 2.3.2.27]
* SPAPADRAFT_58885: hypothetical protein [K09561; EC 2.3.2.27]
* SPAPADRAFT_62450: hypothetical protein [K10599; EC 2.3.2.27]
* SPAPADRAFT_47769: hypothetical protein [K04706; EC 2.3.2.-]
* SPAPADRAFT_49074: hypothetical protein [K10601; EC 2.3.2.27]
* SPAPADRAFT_148821: hypothetical protein [K10601; EC 2.3.2.27]
* SPAPADRAFT_61897: Skp1 Cullin-F-box ubiquitin protein ligase subunit [K03868; EC 2.3.2.32]
* SPAPADRAFT_56149: SCF ubiquitin ligase [K03347]
* SPAPADRAFT_58395: hypothetical protein [K03094]
* SPAPADRAFT_149368: hypothetical protein [K03361]
* SPAPADRAFT_63949: SCF complex F-box protein MET30 [K10259]
* SPAPADRAFT_52232: protein required for glucose repression and for glucose and cation transport [K03360]
* SPAPADRAFT_58156: hypothetical protein [K03872]
* SPAPADRAFT_60000: hypothetical protein [K03869]
* SPAPADRAFT_132641: hypothetical protein [K10609]
* SPAPADRAFT_67550: hypothetical protein [K10570]
* SPAPADRAFT_135028: anaphase promoting complex subunit 11 [K03358]
* SPAPADRAFT_141567: hypothetical protein [K03349]
* SPAPADRAFT_63156: hypothetical protein [K03363]
* SPAPADRAFT_50456: hypothetical protein [K03364]
* SPAPADRAFT_145237: hypothetical protein [K03348]
* SPAPADRAFT_59934: hypothetical protein [K03350]
* SPAPADRAFT_61013: hypothetical protein [K03351]
* SPAPADRAFT_58893: hypothetical protein [K03352]
* SPAPADRAFT_131795: anaphase-promoting complex component [K03353]
* SPAPADRAFT_59306: hypothetical protein [K03355]
* SPAPADRAFT_146140: hypothetical protein [K03357]

This pathway is Ubiquitin mediated proteolysis - Spathaspora passalidarum.
KEGG pathway spaa04120
Class: Genetic Information Processing > Folding, sorting and degradation

Protein ubiquitination plays an important role in eukaryotic cellular processes. It mainly functions as a signal for 26S proteasome dependent protein degradation. The addition of ubiquitin to proteins being degraded is performed by a reaction cascade consisting of three enzymes, named E1 (ubiquitin activating enzyme), E2 (ubiquitin conjugating enzyme), and E3 (ubiquitin ligase). Each E3 has specificity to its substrate, or proteins to be targeted by ubiquitination. Many E3s are discovered in eukaryotes and they are classified into four types: HECT type, U-box type, single RING-finger type, and multi-subunit RING-finger type. Multi-subunit RING-finger E3s are exemplified by cullin-Rbx E3s and APC/C. They consist of a RING-finger-containing subunit (RBX1 or RBX2) that functions to bind E2s, a scaffold-like cullin molecule, adaptor proteins, and a target recognizing subunit that binds substrates.
